# Riboflavin metabolism - Nitrosococcus oceani
KEGG pathway noc00740
Organism: Nitrosococcus oceani (Prokaryotes > Bacteria > other Gammaproteobacteria > Nitrosococcus)
Derived from the reference map by orthology, which does not show that the pathway is active here.
Class: Metabolism > Metabolism of cofactors and vitamins

[Riboflavin biosynthesis, plants and bacteria, GTP => riboflavin/FMN/FAD (module M00125, complete in this genome)]
1) GTP => 2,5-Diamino-6-(5-phospho-D-ribosylamino)pyrimidin-4(3H)-one. GTP + 4 H2O <=> Formate + 2,5-Diamino-6-(5-phospho-D-ribosylamino)pyrimidin-4(3H)-one + 2 Orthophosphate (R00425, EC 3.5.4.25). Catalysed by 3,4-dihydroxy 2-butanone 4-phosphate synthase / GTP cyclohydrolase II: Noc_2023.
2) 2,5-Diamino-6-(5-phospho-D-ribosylamino)pyrimidin-4(3H)-one => 5-Amino-6-(5'-phosphoribosylamino)uracil. 2,5-Diamino-6-(5-phospho-D-ribosylamino)pyrimidin-4(3H)-one + H2O <=> 5-Amino-6-(5'-phosphoribosylamino)uracil + Ammonia (R03459, EC 3.5.4.26). Catalysed by diaminohydroxyphosphoribosylaminopyrimidine deaminase / 5-amino-6-(5-phosphoribosylamino)uracil reductase: Noc_1079, Noc_2025.
3) 5-Amino-6-(5'-phosphoribosylamino)uracil => 5-Amino-6-(5'-phospho-D-ribitylamino)uracil. 5-Amino-6-(5'-phospho-D-ribitylamino)uracil + NADP+ <=> 5-Amino-6-(5'-phosphoribosylamino)uracil + NADPH + H+ (R03458, EC 1.1.1.193). Catalysed by diaminohydroxyphosphoribosylaminopyrimidine deaminase / 5-amino-6-(5-phosphoribosylamino)uracil reductase: Noc_1079, Noc_2025.
4) 5-Amino-6-(5'-phospho-D-ribitylamino)uracil => 5-Amino-6-(1-D-ribitylamino)uracil. 5-Amino-6-(5'-phospho-D-ribitylamino)uracil + H2O <=> 5-Amino-6-(1-D-ribitylamino)uracil + Orthophosphate (R07280, EC 3.1.3.104). Catalysed by FMN hydrolase / 5-amino-6-(5-phospho-D-ribitylamino)uracil phosphatase: Noc_2075.
5) New starting compound: D-Ribulose 5-phosphate => L-3,4-Dihydroxybutan-2-one 4-phosphate. D-Ribulose 5-phosphate <=> L-3,4-Dihydroxybutan-2-one 4-phosphate + Formate (R07281, EC 4.1.99.12). Catalysed by 3,4-dihydroxy 2-butanone 4-phosphate synthase / GTP cyclohydrolase II: Noc_2023.
6) 5-Amino-6-(1-D-ribitylamino)uracil + L-3,4-Dihydroxybutan-2-one 4-phosphate => 6,7-Dimethyl-8-(D-ribityl)lumazine. 5-Amino-6-(1-D-ribitylamino)uracil + L-3,4-Dihydroxybutan-2-one 4-phosphate <=> 6,7-Dimethyl-8-(D-ribityl)lumazine + 2 H2O + Orthophosphate (R04457, EC 2.5.1.78). Catalysed by 6,7-dimethyl-8-ribityllumazine synthase: Noc_0802.
7) 6,7-Dimethyl-8-(D-ribityl)lumazine => Riboflavin. 2 6,7-Dimethyl-8-(D-ribityl)lumazine <=> Riboflavin + 5-Amino-6-(1-D-ribitylamino)uracil (R00066, EC 2.5.1.9). Catalysed by riboflavin synthase: Noc_2024.
8) Riboflavin => FMN. ATP + Riboflavin <=> ADP + FMN (R00549, EC 2.7.1.26). Catalysed by riboflavin kinase / FMN adenylyltransferase: Noc_2035.
9) FMN => FAD. ATP + FMN <=> Diphosphate + FAD (R00161, EC 2.7.7.2). Catalysed by riboflavin kinase / FMN adenylyltransferase: Noc_2035.

[Further reactions]
* FMN => Riboflavin. FMN + H2O <=> Riboflavin + Orthophosphate (R00548, EC 3.1.3.102). Catalysed by FMN hydrolase / 5-amino-6-(5-phospho-D-ribitylamino)uracil phosphatase: Noc_2075.
* Dimethylallyl phosphate + Reduced FMN => Prenylated FMNH2. Dimethylallyl phosphate + Reduced FMN <=> Prenylated FMNH2 + Orthophosphate (R11225, EC 2.5.1.129). Catalysed by flavin prenyltransferase: Noc_2346.
* Dimethylallyl diphosphate => Dimethylallyl phosphate. Dimethylallyl diphosphate + H2O <=> Dimethylallyl phosphate + Orthophosphate (R12896, EC 3.6.1.-). Catalysed by ADP-ribose diphosphatase: Noc_2512.

[Compounds on the reference map, across all species]
FAD; GTP; FMN; D-Ribulose 5-phosphate; Dimethylallyl diphosphate; Riboflavin; Ribitol; Reduced riboflavin; 5-Amino-6-(5'-phosphoribosylamino)uracil; 2,5-Diamino-6-(5-phospho-D-ribosylamino)pyrimidin-4(3H)-one; FADH2; Prenol; Lumichrome; Reduced FMN; Dimethylbenzimidazole; 6,7-Dimethyl-8-(D-ribityl)lumazine; 5-Amino-6-(5'-phospho-D-ribitylamino)uracil; 5-Amino-6-(1-D-ribitylamino)uracil; 7-Hydroxy-6-methyl-8-ribityllumazine; L-3,4-Dihydroxybutan-2-one 4-phosphate; 2-Amino-5-formylamino-6-(5-phospho-D-ribosylamino)pyrimidin-4(3H)-one; 2,5-Diamino-6-(5-phospho-D-ribitylamino)pyrimidin-4(3H)-one; Dimethylallyl phosphate; Prenylated FMNH2

[Modules complete in this genome]
* Riboflavin biosynthesis, plants and bacteria, GTP => riboflavin/FMN/FAD (M00125)

[Related pathways]
* Pentose phosphate pathway; Pentose and glucuronate interconversions; Purine metabolism; Porphyrin metabolism; Terpenoid backbone biosynthesis
